Pathway: Bacterial secretion system - Burkholderia cenocepacia H111
KEGG pathway bceo03070
Organism: Burkholderia cenocepacia H111 (Prokaryotes > Bacteria > Betaproteobacteria > Burkholderia)
Projected from a reference pathway through KEGG orthologs, so not all of it need apply to this organism.
Class: Environmental Information Processing > Membrane transport

## Genes
I35_5165: Outer membrane protein tolC precursor [K12340]
I35_5743: putative outer membrane protein [K12340]
bscC (I35_5891): type III secretion system protein [K03219]
bscJ (I35_5887): Type III secretion bridge between inner and outermembrane lipoprotein (YscJ,HrcJ,EscJ, PscJ) [K03222]
I35_5876: Type III secretion inner membrane protein (YscR,SpaR,HrcR,EscR,homologous to flagellar export components) [K03226]
bscS (I35_5892): Type III secretion inner membrane protein (YscS,homologous to flagellar export components) [K03227]
bscT (I35_5882): type III secretion system protein [K03228]
bscU (I35_5881): Type III secretion inner membrane protein (YscU,SpaS,EscU,HrcU,SsaU, homologous to flagellar export components) [K03229]
bscV (I35_5893): Type III secretion inner membrane channel protein (LcrD,HrcV,EscV,SsaV) [K03230]
bscN (I35_5884): type III secretion ssytem protein [K03224; EC 7.4.2.8]
I35_5875: Type III secretion inner membrane protein (YscQ,homologous to flagellar export components) [K03225]
bscL (I35_5885): BcscL, type III secretion ssytem protein [K03223]
gspD (I35_3307): General secretion pathway protein D [K02453]
gspC (I35_3304): General secretion pathway protein C [K02452]
gspF (I35_3305): General secretion pathway protein F [K02455]
gspG (I35_3303): General secretion pathway protein G [K02456]
gspH (I35_3302): General secretion pathway protein H [K02457]
gspI (I35_3301): General secretion pathway protein I [K02458]
gspJ (I35_3300): General secretion pathway protein J [K02459]
gspK (I35_3299): General secretion pathway protein K [K02460]
gspL (I35_3298): General secretion pathway protein L [K02461]
gspM (I35_3297): General secretion pathway protein M [K02462]
gspE (I35_3306): General secretion pathway protein E [K02454; EC 7.4.2.8]
secD (I35_0571): Protein-export membrane protein SecD (TC 3.A.5.1.1) [K03072]
secF (I35_0570): Protein-export membrane protein SecF (TC 3.A.5.1.1) [K03074]
secE (I35_0210): Preprotein translocase subunit SecE (TC 3.A.5.1.1) [K03073]
secG (I35_2269): Preprotein translocase subunit SecG (TC 3.A.5.1.1) [K03075]
secY (I35_0244): Preprotein translocase secY subunit (TC 3.A.5.1.1) [K03076]
yajC (I35_0572): Preprotein translocase subunit YajC (TC 3.A.5.1.1) [K03210]
yidC (I35_3240): Inner membrane protein translocase component YidC, long form [K03217]
secA (I35_0422): Protein export cytoplasm protein SecA ATPase RNA helicase (TC 3.A.5.1.1) [K03070; EC 7.4.2.8]
I35_2876: Signal recognition particle receptor protein FtsY (alpha subunit) [K03110]
secB (I35_2924): Protein export cytoplasm chaperone protein (SecB,maintains protein to be exported in unfolded state) [K03071]
ffh (I35_0442): Signal recognition particle, subunit Ffh SRP54 [K03106; EC 3.6.5.4]
tatA (I35_0314): Twin-arginine translocation protein TatA [K03116]
tatB (I35_0315): Twin-arginine translocation protein TatB [K03117]
tatC (I35_0316): Twin-arginine translocation protein TatC [K03118]
I35_5877: Bores hole in peptidoglycan layer allowing type IV secretion complex assembly to occur (VirB1) [K03194]
I35_5787: VgrG protein [K11904]
I35_7843: VgrG protein [K11904]
I35_1208: VgrG protein [K11904]
I35_6147: VgrG protein [K11904]
I35_4159: type VI secretion protein Vgr [K11904]
I35_4131: type VI secretion protein [K11904]
I35_2205: putative vgr related protein [K11904]
vgrG (I35_1254): VgrG protein [K11904]
I35_1256: VgrG protein [K11904]
I35_7565: VgrG protein [K11904]
I35_4043: type VI secretion protein [K11904]
I35_0334: Uncharacterized protein ImpD [K11903]
I35_4153: type VI secretion system effector Hcp [K11903]
I35_5782: putative lipoprotein [K11906]
I35_0330: Type VI secretion lipoprotein/VasD [K11906]
vasD (I35_4168): Type VI secretion lipoprotein/VasD [K11906]
I35_5785: putative membrane protein YPO1482 [K11891]
I35_0342: IcmF-related protein [K11891]
vasK (I35_4164): Type VI secretion protein VasK [K11891]
I35_0328: Probable transmembrane protein [K11892]
I35_4155: type VI secretion system protein [K11892]
clpB (I35_0338): ClpB protein [K11907]
I35_4152: Type VI secretion ATPase [K11907]
